Pyridoxine 5'-phosphate biosynthesis in Francisella opportunistica

Class: Cofactor biosynthesis. Proteins placed by automatic annotation (unreviewed entries).

Sub-pathway: pyridoxine 5'-phosphate from D-erythrose 4-phosphate
Step 3 of 5: phosphoserine transaminase (EC 2.6.1.52). Genes: serC (CGC43_03845, A0A345JR27)
  4-(phosphooxy)-L-threonine + 2-oxoglutarate = (R)-3-hydroxy-2-oxo-4-phosphooxybutanoate + L-glutamate [RHEA:16573]
  O-phospho-L-serine + 2-oxoglutarate = 3-phosphooxypyruvate + L-glutamate [RHEA:14329]
